Organism: Lolium perenne
Source: MapMan bin assignment (PLAZA 5.0)

Genes assigned to this bin (1):
- V3.Lp_chr4_0G20138

MapMan bin: Protein homeostasis > ubiquitin-proteasome system > ubiquitin-fold protein conjugation > Cullin-based ubiquitylation complexes > CUL3-BTB E3 ubiquitin ligase complexes > BTB/POZ substrate adaptor activities > substate adaptor (NPH3)
Identifier: 19.2.2.8.2.2.1
Parent bin: Protein homeostasis > ubiquitin-proteasome system > ubiquitin-fold protein conjugation > Cullin-based ubiquitylation complexes > CUL3-BTB E3 ubiquitin ligase complexes > BTB/POZ substrate adaptor activities
